(R,R)-butane-2,3-diol biosynthesis in Maridesulfovibrio ferrireducens

Class: Polyol metabolism. Proteins placed by automatic annotation (unreviewed entries).

Sub-pathway: (R,R)-butane-2,3-diol from pyruvate
Step 2 of 3: acetolactate decarboxylase (EC 4.1.1.5). Genes: SAMN05660337_0903 (A0A1G9D482)
  (2S)-2-acetolactate + H(+) = (R)-acetoin + CO2 [RHEA:21580]
